Pathway: MAPK signaling pathway - fly - Takifugu flavidus (sansaifugu)
KEGG pathway tfs04013
Organism: Takifugu flavidus (sansaifugu) (Eukaryotes > Animals > Fishes > other Teleostei)
Projected from a reference pathway through KEGG orthologs, so not all of it need apply to this organism.
Class: Environmental Information Processing > Signal transduction

Interactions and regulation (reference wiring, genes placed by orthology):
- Key: -> activation, -| inhibition, => induced expression, =| repressed expression, --- binding, -+- dissociation, ..> indirect effect, -/- lost interaction, ... state change.
- egfra/130513758 [EGFR] -> shc1
- shc1 -> sos2/130527393 [SOS]
- sos2/130527393 [SOS] -> kras/zgc:55558
- kras/zgc:55558 -> braf
- braf --- 130518773 [YWHAB_Q_Z] group (130518773 [YWHAB_Q_Z], 130524865 [YWHAB_Q_Z], 130530072 [YWHAB_Q_Z], 130532363 [YWHAB_Q_Z], 130540202 [YWHAB_Q_Z])
- braf phosphorylates map2k1
- map2k1 phosphorylates mapk3/mapk1
- mapk3/mapk1 -| cica/cicb; etv7/130519325 [ETV6_7] (phosphorylation)
- mapk3/mapk1 phosphorylates ets1
- ets1 => prox3/130516060 [PROX1]/130522930 [PROX1]
- cica/cicb =| nr2e1
- etv7/130519325 [ETV6_7] =| prox3/130516060 [PROX1]/130522930 [PROX1]
- rasa1a -| kras/zgc:55558
- ptpn11a/ptpn11b -> grb2b/grb2a
- grb2b/grb2a -> sos2/130527393 [SOS]
- spry2 -| grb2b/grb2a
- spry2 -> rasa3
- rasa3 -| kras/zgc:55558
- ppp2cab/130526000 [PPP2C] dephosphorylates ksr2 and braf
- ksr2 --- 130518773 [YWHAB_Q_Z] group
- cnksr2a/si:ch211-26b3.4/130537706 [CNKSR2] -> braf
- cnksr2a/si:ch211-26b3.4/130537706 [CNKSR2] --- samd12 group (samd12, samd10a, 130516330 [SAMD10_12], 130529553 [SAMD10_12])
- ipo7 -> mapk3/mapk1
- xpo1a/xpo1b -| etv7/130519325 [ETV6_7]
- siah1 --- tbl1x/tbl1xr1b/130528390 [TBL1]
- siah1 -> ube2d4 group (ube2d4, ube2d2, 130513328 [UBE2D], 130531496 [UBE2D], 130533448 [UBE2D])
- frk phosphorylates dok2
- src/130523882 [SRC] phosphorylates dok2
- rreb1a -| june/jun/130538932 [JUN]
- june/jun/130538932 [JUN] => bmp4; pfn1/130528821 [PFN]/130538883 [PFN]; dusp10
- dusp10 -| mapk10 group (mapk10, mapk8b, mapk9, mapk8a) (dephosphorylation)
- mapk10 group phosphorylates june/jun/130538932 [JUN]
- mapk10 group -| etv7/130519325 [ETV6_7] (phosphorylation)
- etv7/130519325 [ETV6_7] =| bmp4; pfn1/130528821 [PFN]/130538883 [PFN]; dusp10
- rac1a/130514924 [RAC1] -> tnikb/tnika; map3k9
- tnikb/tnika phosphorylates map3k9 and map3k7
- tnikb/tnika --- traf6
- traf6 --- map3k7
- map3k7 phosphorylates map2k7 and map2k4a/130538645 [MAP2K4]
- map2k4a/130538645 [MAP2K4] phosphorylates mapk10 group
- map2k7 phosphorylates mapk10 group
- map3k9 phosphorylates map2k7
- ppm1bb/ppm1ba -| map3k9; map3k7 (dephosphorylation)
- strn3 group (strn3, strn, strn4, 130534171 [STRN1_3_4]) --- mapk10 group; map2k7; june/jun/130538932 [JUN]
- cyld group (cyld, cyld3, cyld2, cyldl) -> traf6
- tab2 --- traf6; map3k7
- bmp4 -> bmpr1bb/bmpr1ba
- bmpr1bb/bmpr1ba ..> mapk11 group (mapk11, mapk12b, mapk14b, mapk14a, mapk13, mapk12a)
- mapk11 group phosphorylates atf2 and mef2aa
- mapk11 group => tbx2b/130537310 [TBX2] (indirect effect)
- atf2 => duox
- mef2aa => sod2

Genes:
- ets1 (130534820): protein C-ets-1 isoform X1 [K02678]
- 130527393: son of sevenless [K03099]
- sos2 (130539853): son of sevenless [K03099]
- traf6 (130515755): TNF receptor-associated factor 6 [K03175; EC 2.3.2.27]
- 130519325: transcription factor ETV6-like isoform X1 [K03211]
- etv7 (130530601): transcription factor ETV7 [K03211]
- rasa1a (130525385): Ras GTPase-activating protein 1 [K04352]
- 130513758: melanoma receptor tyrosine-protein kinase-like [K04361; EC 2.7.10.1]
- egfra (130539496): epidermal growth factor receptor [K04361; EC 2.7.10.1]
- grb2b (130514658): growth factor receptor-bound protein 2 [K04364]
- grb2a (130526745): growth factor receptor-bound protein 2 [K04364]
- braf (130519257): serine/threonine-protein kinase B-raf isoform X1 [K04365; EC 2.7.11.1]
- map2k1 (130535835): dual specificity mitogen-activated protein kinase kinase 1 [K04368; EC 2.7.12.2]
- mapk3 (130515150): mitogen-activated protein kinase 3 [K04371; EC 2.7.11.24]
- mapk1 (130526022): mitogen-activated protein kinase 1 [K04371; EC 2.7.11.24]
- 130526000: serine/threonine-protein phosphatase 2A catalytic subunit beta isoform [K04382; EC 3.1.3.16]
- ppp2cab (130537246): serine/threonine-protein phosphatase 2A catalytic subunit alpha isoform [K04382; EC 3.1.3.16]
- 130514924: ras-related C3 botulinum toxin substrate 1-like [K04392]
- rac1a (130529243): ras-related C3 botulinum toxin substrate 1 [K04392]
- tab2 (130515883): TAK1-binding protein 2 [K04404]
- map3k9 (130539859): LOW QUALITY PROTEIN: mitogen-activated protein kinase kinase kinase 9 [K04417; EC 2.7.11.25]
- map3k5 (130516277): mitogen-activated protein kinase kinase kinase 5 isoform X1 [K04426; EC 2.7.11.25]
- si:ch211-1i11.3 (130532364): mitogen-activated protein kinase kinase kinase 5 isoform X1 [K04426; EC 2.7.11.25]
- map3k7 (130516097): mitogen-activated protein kinase kinase kinase 7 isoform X1 [K04427; EC 2.7.11.25]
- map3k4 (130533310): mitogen-activated protein kinase kinase kinase 4 isoform X1 [K04428; EC 2.7.11.25]
- map2k4a (130515534): dual specificity mitogen-activated protein kinase kinase 4a isoform X1 [K04430; EC 2.7.12.2]
- 130538645: dual specificity mitogen-activated protein kinase kinase 4-like isoform X1 [K04430; EC 2.7.12.2]
- map2k7 (130527894): dual specificity mitogen-activated protein kinase kinase 7 isoform X1 [K04431; EC 2.7.12.2]
- mapk10 (130516989): mitogen-activated protein kinase 10 isoform X1 [K04440; EC 2.7.11.24]
- mapk8b (130524200): mitogen-activated protein kinase 8 isoform X1 [K04440; EC 2.7.11.24]
- mapk9 (130530888): mitogen-activated protein kinase 9 [K04440; EC 2.7.11.24]
- mapk8a (130533690): mitogen-activated protein kinase 8 isoform X1 [K04440; EC 2.7.11.24]
- mapk11 (130519333): mitogen-activated protein kinase 11 [K04441; EC 2.7.11.24]
- mapk12b (130519335): mitogen-activated protein kinase 12b isoform X1 [K04441; EC 2.7.11.24]
- mapk14b (130524101): mitogen-activated protein kinase 14B isoform X1 [K04441; EC 2.7.11.24]
- mapk14a (130529426): mitogen-activated protein kinase 14A isoform X1 [K04441; EC 2.7.11.24]
- mapk13 (130529715): mitogen-activated protein kinase 13 [K04441; EC 2.7.11.24]
- mapk12a (130535941): mitogen-activated protein kinase 12 [K04441; EC 2.7.11.24]
- june (130517429): junE proto-oncogene, AP-1 transcription factor subunit [K04448]
- jun (130529159): transcription factor AP-1 [K04448]
- 130538932: transcription factor Jun-like [K04448]
- atf2 (130524512): cyclic AMP-dependent transcription factor ATF-2 isoform X1 [K04450]
- ppm1bb (130533034): protein phosphatase 1bb isoform X1 [K04461; EC 3.1.3.16]
- ppm1ba (130533572): protein phosphatase 1B isoform X1 [K04461; EC 3.1.3.16]
- siah1 (130535982): E3 ubiquitin-protein ligase Siah1 isoform X1 [K04506; EC 2.3.2.27]
- 130528390: F-box-like/WD repeat-containing protein TBL1XR1 isoform X1 [K04508]
- tbl1x (130530034): F-box-like/WD repeat-containing protein TBL1X [K04508]
- tbl1xr1b (130539333): F-box-like/WD repeat-containing protein TBL1XR1b [K04508]
- sod2 (130515809): superoxide dismutase [Mn], mitochondrial isoform X1 [K04564; EC 1.15.1.1]
- bmp4 (130540295): bone morphogenetic protein 4 [K04662]
- 130523882: proto-oncogene tyrosine-protein kinase Src-like isoform X1 [K05704; EC 2.7.10.2]
- src (130530521): proto-oncogene tyrosine-protein kinase Src isoform X1 [K05704; EC 2.7.10.2]
- pfn1 (130523079): profilin-1 [K05759]
- 130528821: profilin-2-like isoform X1 [K05759]
- 130538883: profilin-2-like isoform X1 [K05759]
- shc1 (130532015): SHC-transforming protein 1 [K06279]
- 130513328: ubiquitin-conjugating enzyme E2-17 kDa-like isoform X1 [K06689; EC 2.3.2.23]
- ube2d4 (130525303): ubiquitin-conjugating enzyme E2 D4 [K06689; EC 2.3.2.23]
- 130531496: ubiquitin-conjugating enzyme E2 2-like isoform X1 [K06689; EC 2.3.2.23]
- ube2d2 (130531576): ubiquitin-conjugating enzyme E2 D2 [K06689; EC 2.3.2.23]
- 130533448: ubiquitin-conjugating enzyme E2 D2-like [K06689; EC 2.3.2.23]
- ptpn11a (130517176): tyrosine-protein phosphatase non-receptor type 11 [K07293; EC 3.1.3.48]
- ptpn11b (130529838): tyrosine-protein phosphatase non-receptor type 11b isoform X1 [K07293; EC 3.1.3.48]
- zgc:55558 (130514432): GTPase KRas [K07827]
- kras (130536798): GTPase KRas isoform X1 [K07827]
- nr2e1 (130516619): nuclear receptor subfamily 2 group E member 1 [K08545]
- cyld (130513624): ubiquitin carboxyl-terminal hydrolase CYLD isoform X1 [K08601; EC 3.4.19.12]
- cyld3 (130523228): ubiquitin carboxyl-terminal hydrolase CYLD [K08601; EC 3.4.19.12]
- cyld2 (130523657): ubiquitin carboxyl-terminal hydrolase CYLD isoform X1 [K08601; EC 3.4.19.12]
- cyldl (130528553): ubiquitin carboxyl-terminal hydrolase CYLD [K08601; EC 3.4.19.12]
- tnikb (130514224): TRAF2 and NCK interacting kinase b isoform X1 [K08840; EC 2.7.11.1]
- tnika (130540275): TRAF2 and NCK interacting kinase a isoform X1 [K08840; EC 2.7.11.1]
- frk (130515895): tyrosine-protein kinase SRK2 [K08892; EC 2.7.10.2]
- mef2aa (130535721): myocyte enhancer factor 2aa isoform X1 [K09260]
- tbx2b (130535520): T-box transcription factor TBX2b [K10176]
- 130537310: T-box transcription factor TBX2b-like [K10176]
- rasa3 (130514105): Ras GTPase-activating protein 3 [K12380]
- duox (130535906): dual oxidase 2 [K13411; EC 1.6.3.1, 1.11.1.-]
- bmpr1bb (130517158): bone morphogenetic protein receptor, type IBb [K13578; EC 2.7.11.30]
- bmpr1ba (130525462): bone morphogenetic protein receptor type-1B isoform X1 [K13578; EC 2.7.11.30]
- xpo1a (130527396): exportin-1 [K14290]
- xpo1b (130533840): exportin-1 [K14290]
- 130518773: 14-3-3 protein beta/alpha-A-like [K16197]
- 130524865: LOW QUALITY PROTEIN: 14-3-3 protein beta/alpha-1-like [K16197]
- 130530072: 14-3-3 protein beta/alpha-1-like [K16197]
- 130532363: 14-3-3 protein beta/alpha-1-like [K16197]
- 130540202: 14-3-3 protein beta/alpha-A-like [K16197]
- spry2 (130522916): protein sprouty homolog 2 [K17383]
- cnksr2a (130514134): connector enhancer of kinase suppressor of ras 2 isoform X1 [K17536]
- si:ch211-26b3.4 (130531829): connector enhancer of kinase suppressor of ras 2 isoform X1 [K17536]
- 130537706: connector enhancer of kinase suppressor of ras 2-like isoform X1 [K17536]
- strn3 (130512983): striatin 1/3/4 [K17608]
- strn (130527421): striatin 1/3/4 [K17608]
- 130534171: striatin 1/3/4 [K17608]
- strn4 (130535500): striatin 1/3/4 [K17608]
- ksr2 (130526387): kinase suppressor of Ras 2 isoform X1 [K18529; EC 2.7.11.1]
- rreb1a (130513625): LOW QUALITY PROTEIN: ras-responsive element-binding protein 1 [K20210]
- 130516060: prospero homeobox protein 1-like [K20211]
- prox3 (130522407): prospero homeobox 3 isoform X1 [K20211]
- 130522930: prospero homeobox protein 1-like isoform X1 [K20211]
- dusp10 (130516132): dual specificity protein phosphatase 10 [K20216; EC 3.1.3.16, 3.1.3.48]
- ipo7 (130521068): importin-7 [K20223]
- cica (130526755): protein capicua homolog isoform X1 [K20225]
- cicb (130532405): protein capicua homolog [K20225]
- dok2 (130525677): docking protein 2 isoform X1 [K20234]
- 130516330: sterile alpha motif domain-containing protein 10/12 [K28209]
- samd12 (130518044): sterile alpha motif domain-containing protein 10/12 [K28209]
- 130529553: sterile alpha motif domain-containing protein 10/12 [K28209]
- samd10a (130529962): sterile alpha motif domain-containing protein 10/12 [K28209]
